Pyruvate fermentation to lactate in Thermosipho atlanticus DSM 15807

Class: Fermentation. Proteins placed by automatic annotation (unreviewed entries).

Sub-pathway: (S)-lactate from pyruvate
Step 1 of 1: L-lactate dehydrogenase (EC 1.1.1.27). Genes: ldh (SAMN02745199_0428, A0A1M5RAD2)
  (S)-lactate + NAD(+) = pyruvate + NADH + H(+) [RHEA:23444]
